# Base excision repair - Brevibacterium sp. CS2
KEGG pathway bri03410
Organism: Brevibacterium sp. CS2 (Prokaryotes > Bacteria > Actinomycetota > Brevibacterium)
The steps and any description are KEGG's general ones. This genome's genes are matched to them by orthology.
Class: Genetic Information Processing > Replication and repair

Base excision repair (BER) is the predominant DNA damage repair pathway for the processing of small base lesions, derived from oxidation and alkylation damages. BER is normally defined as DNA repair initiated by lesion-specific DNA glycosylases and completed by either of the two sub-pathways: short-patch BER where only one nucleotide is replaced and long-patch BER where 2-13 nucleotides are replaced. Each sub-pathway of BER relies on the formation of protein complexes that assemble at the site of the DNA lesion and facilitate repair in a coordinated fashion. This process of complex formation appears to provide an increase in specificity and efficiency to the BER pathway, thereby facilitating the maintenance of genome integrity by preventing the accumulation of highly toxic repair intermediates.

Genes
nth (FDF13_01275): endonuclease III [K10773; EC 3.2.2.-, 4.2.99.18]
FDF13_06170: uracil-DNA glycosylase [K03648; EC 3.2.2.27]
FDF13_00920: A/G-specific adenine glycosylase [K03575; EC 3.2.2.31]
FDF13_12215: DNA-3-methyladenine glycosylase [K03652; EC 3.2.2.21]
mutM (FDF13_13865): bifunctional DNA-formamidopyrimidine glycosylase/DNA-(apurinic or apyrimidinic site) lyase [K10563; EC 3.2.2.23, 4.2.99.18]
FDF13_05045: Fpg/Nei family DNA glycosylase [K05522; EC 3.2.2.-, 4.2.99.18]
FDF13_04215: DNA-3-methyladenine glycosylase 2 family protein [K01247; EC 3.2.2.21]
FDF13_08630: DNA-3-methyladenine glycosylase 2 family protein [K01247; EC 3.2.2.21]
FDF13_06590: DNA-3-methyladenine glycosylase I [K01246; EC 3.2.2.20]
FDF13_08635: DNA-3-methyladenine glycosylase I [K01246; EC 3.2.2.20]
FDF13_08780: mismatch-specific DNA-glycosylase [K03649; EC 3.2.2.28]
xth (FDF13_00230): exodeoxyribonuclease III [K01142; EC 3.1.11.2]
xth (FDF13_05155): exodeoxyribonuclease III [K01142; EC 3.1.11.2]
ligA (FDF13_14290): NAD-dependent DNA ligase LigA [K01972; EC 6.5.1.2]
